A KEGG organism pathway
Organism: Prionailurus bengalensis (leopard cat) (Eukaryotes > Animals > Mammals > Carnivora)
Genes are placed on KEGG's reference pathway by orthology. The organism may not use every step.

Interactions and regulation (reference wiring, genes placed by orthology)
- D-Fructose activates PIK3R3 group (PIK3R3, PIK3R2, PIK3R1, PIK3CD, PIK3CA, PIK3CB).
- PIK3R3 group activates Phosphatidylinositol-3,4,5-trisphosphate.
- Phosphatidylinositol-3,4,5-trisphosphate activates AKT1/AKT3/AKT2.
- AKT1/AKT3/AKT2 indirectly activates 122479903 [SLC2A5].
- The complex of TAS1R2 + TAS1R3 activates GNAT3.
- GNAT3 activates PLCB2 group (PLCB2, PLCB3, PLCB1, PLCB4).
- PLCB2 group activates Diacylglycerol.
- Diacylglycerol activates PRKCB.
- PRKCB indirectly activates SLC2A2.

Genes
- HK3 (122491733): hexokinase-3 [K00844; EC 2.7.1.1]
- HK1 (122492835): hexokinase-1 isoform X1 [K00844; EC 2.7.1.1]
- HKDC1 (122492836): hexokinase HKDC1 [K00844; EC 2.7.1.1]
- HK2 (122497068): hexokinase-2 isoform X1 [K00844; EC 2.7.1.1]
- PIK3CD (122482064): phosphatidylinositol 4,5-bisphosphate 3-kinase catalytic subunit delta isoform isoform X1 [K00922; EC 2.7.1.153]
- PIK3CA (122491710): phosphatidylinositol 4,5-bisphosphate 3-kinase catalytic subunit alpha isoform [K00922; EC 2.7.1.153]
- PIK3CB (122491934): LOW QUALITY PROTEIN: phosphatidylinositol 4,5-bisphosphate 3-kinase catalytic subunit beta isoform [K00922; EC 2.7.1.153]
- G6PC2 (122479694): glucose-6-phosphatase 2 [K01084; EC 3.1.3.9]
- G6PC1 (122485629): glucose-6-phosphatase catalytic subunit 1 isoform X1 [K01084; EC 3.1.3.9]
- G6PC3 (122485669): glucose-6-phosphatase 3 isoform X1 [K01084; EC 3.1.3.9]
- 122480855: alpha-amylase 2B [K01176; EC 3.2.1.1]
- SI (122491769): sucrase-isomaltase, intestinal [K01203; EC 3.2.1.48, 3.2.1.10]
- LCT (122479372): lactase-phlorizin hydrolase [K01229; EC 3.2.1.108, 3.2.1.62]
- 122483012: sodium/potassium-transporting ATPase subunit gamma (FXYD domain-containing ion transport regulator 2) [K01538]
- ATP1A4 (122476358): sodium/potassium-transporting ATPase subunit alpha-4 isoform X1 [K01539; EC 7.2.2.13]
- 122476359: sodium/potassium-transporting ATPase subunit alpha-2 [K01539; EC 7.2.2.13]
- ATP1A1 (122480994): sodium/potassium-transporting ATPase subunit alpha-1 isoform X1 [K01539; EC 7.2.2.13]
- ATP1A3 (122493969): sodium/potassium-transporting ATPase subunit alpha-3 isoform X1 [K01539; EC 7.2.2.13]
- ATP1B1 (122476113): sodium/potassium-transporting ATPase subunit beta-1 [K01540]
- ATP1B4 (122476925): protein ATP1B4 isoform X1 [K01540]
- ATP1B2 (122484902): sodium/potassium-transporting ATPase subunit beta-2 isoform X1 [K01540]
- ATP1B3 (122491913): sodium/potassium-transporting ATPase subunit beta-3 [K01540]
- PIK3R3 (122480440): phosphatidylinositol 3-kinase regulatory subunit gamma [K02649]
- PIK3R2 (122487093): phosphatidylinositol 3-kinase regulatory subunit beta [K02649]
- PIK3R1 (122489641): phosphatidylinositol 3-kinase regulatory subunit alpha isoform X1 [K02649]
- AKT1 (122469592): RAC-alpha serine/threonine-protein kinase isoform X1 [K04456; EC 2.7.11.1]
- AKT3 (122476061): RAC-gamma serine/threonine-protein kinase isoform X1 [K04456; EC 2.7.11.1]
- AKT2 (122494042): RAC-beta serine/threonine-protein kinase isoform X1 [K04456; EC 2.7.11.1]
- TAS1R2 (122482055): taste receptor type 1 member 2 [K04625]
- TAS1R3 (122479784): taste receptor type 1 member 3 [K04626]
- CACNA1D (122487331): voltage-dependent L-type calcium channel subunit alpha-1D isoform X1 [K04851]
- PLCB2 (122468783): 1-phosphatidylinositol 4,5-bisphosphate phosphodiesterase beta-2 isoform X1 [K05858; EC 3.1.4.11]
- PLCB3 (122483945): 1-phosphatidylinositol 4,5-bisphosphate phosphodiesterase beta-3 isoform X1 [K05858; EC 3.1.4.11]
- PLCB1 (122496559): 1-phosphatidylinositol 4,5-bisphosphate phosphodiesterase beta-1 isoform X1 [K05858; EC 3.1.4.11]
- PLCB4 (122496563): 1-phosphatidylinositol 4,5-bisphosphate phosphodiesterase beta-4 isoform X1 [K05858; EC 3.1.4.11]
- SLC2A2 (122491735): MFS transporter, SP family, solute carrier family 2 (facilitated glucose transporter), member 2 [K07593]
- 122479903: MFS transporter, SP family, solute carrier family 2 (facilitated glucose/fructose transporter), member 5 [K08143]
- SLC37A4 (122483044): MFS transporter, OPA family, solute carrier family 37 (glycerol-6-phosphate transporter), member 4 [K08171]
- 122488345: probable maltase-glucoamylase 2 [K12047; EC 3.2.1.20, 3.2.1.3]
- MGAM (122488420): maltase-glucoamylase, intestinal [K12047; EC 3.2.1.20, 3.2.1.3]
- 122470385: sodium/glucose cotransporter 1-like [K14158]
- 122470400: sodium/glucose cotransporter 1 [K14158]
- PRKCB (122471545): protein kinase C beta type isoform X1 [K19662; EC 2.7.11.13]
- GNAT3 (122487817): guanine nucleotide-binding protein G(t) subunit alpha-3 [K19729]

The pathway described above: Carbohydrate digestion and absorption - Prionailurus bengalensis (leopard cat)
KEGG pathway pbg04973
Class: Organismal Systems > Digestive system
